CDP-diacylglycerol biosynthesis in Desulforamulus reducens MI-1

Class: Phospholipid metabolism. Proteins placed by automatic annotation (unreviewed entries).

Sub-pathway: CDP-diacylglycerol from sn-glycerol 3-phosphate
Step 3 of 3: phosphatidate cytidylyltransferase (EC 2.7.7.41). Genes: Dred_1972 (A4J5Y7)
  a 1,2-diacyl-sn-glycero-3-phosphate + CTP + H(+) = a CDP-1,2-diacyl-sn-glycerol + diphosphate [RHEA:16229]
